One subsystem of EMBL GEMs Arthrobacter woluwensis DSM 10495, a genome-scale metabolic model of Arthrobacter woluwensis DSM 10495: 5 reactions and 6 genes.
The model file names no subsystems; reactions are grouped by the subsystem or pathway that their identifiers have in BiGG, VMH, KEGG or MetaCyc, so a group may be only a fragment of its pathway.

reaction | equation | compartment | EC | gene rule | PMID
Glutamine synthetase | ATP + L-Glutamate + Ammonium → ADP + L-Glutamine + H+ + Phosphate | cytosol | 6.3.1.2 | WP_066215418.1 | -
Glutamate synthase (NADPH) | 2-Oxoglutarate + L-Glutamine + H+ + NADPH → 2 L-Glutamate + NADP+ | cytosol | 1.4.1.13 | WP_066212380.1 and WP_066212382.1 | -
Glutamate Decarboxylase | L-Glutamate + H+ → 4-Aminobutanoate + CO2 | cytosol | 4.1.1.15 | WP_066215968.1 | -
Glutamate dehydrogenase  NAD | L-Glutamate + H2O + NAD+ → 2-Oxoglutarate + H+ + NADH + Ammonium | cytosol | 1.4.1.4 | WP_066211969.1 | -
Glutamate dehydrogenase (NADP) | L-Glutamate + H2O + NADP+ ⇌ 2-Oxoglutarate + H+ + NADPH + Ammonium | cytosol | 1.4.1.4 | WP_066210450.1 | -

Genes: WP_066215418.1, WP_066215968.1, WP_066211969.1, WP_066210450.1, WP_066212380.1, WP_066212382.1

Subsystem: Glutamate metabolism